Organism: Massilia arenae. Proteins placed by automatic annotation (unreviewed entries).

Sub-pathway: CTP from cytidine
Step 1 of 3: uridine/cytidine kinase (EC 2.7.1.48). Genes: udk (FVD38_07725, A0A5C7G4H4)
  cytidine + ATP = CMP + ADP + H(+) [RHEA:24674]
  uridine + ATP = UMP + ADP + H(+) [RHEA:16825]

Pathway: CTP biosynthesis via salvage pathway (pyrimidine metabolism) in Massilia arenae.
